One subsystem of AGORA2 Stomatobaculum longum ACC2, a genome-scale metabolic model of Stomatobaculum longum ACC2, version 2.01: 113 reactions and 107 genes.

1. Demand for ATP, Cytosolic
   ATP + H2O => ADP + H+ + phosphate  (cytosol)

2. DNA replication
   => DNA replication  (cytosol)
   Genes: (HMPREF9623_RS10670 or HMPREF9623_RS02905) and unknown gene and dnaA [HMPREF9623_RS05755] and ligA [HMPREF9623_RS06245] and dnaX [HMPREF9623_RS10565] and (HMPREF9623_RS00165 or HMPREF9623_RS08605) and scpB [HMPREF9623_RS02895] and HMPREF9623_RS09240 and priA [HMPREF9623_RS00780] and unknown gene and dnaG [HMPREF9623_RS01350] and topA [HMPREF9623_RS09740] and dnaN [HMPREF9623_RS05760] and holB [HMPREF9623_RS09910] and unknown gene and (HMPREF9623_RS02970 or gyrA [HMPREF9623_RS05775]) and holA [HMPREF9623_RS10600] and unknown gene and (HMPREF9623_RS02250 or HMPREF9623_RS08810 or HMPREF9623_RS10145) and HMPREF9623_RS00985 and smc [HMPREF9623_RS00475] and HMPREF9623_RS05405 and (gyrB [HMPREF9623_RS05770] or HMPREF9623_RS02975)

3. Protein biosynthesis
   => Protein biosynthesis  (cytosol)
   Genes: rplL [HMPREF9623_RS05225] and rplJ [HMPREF9623_RS05230] and rpsT [HMPREF9623_RS04360] and rpmJ [HMPREF9623_RS04045] and pheS [HMPREF9623_RS02755] and serS [HMPREF9623_RS00840] and alaS [HMPREF9623_RS00625] and hisS [HMPREF9623_RS01960] and rpsO [HMPREF9623_RS01280] and rplU [HMPREF9623_RS01530] and rplV [HMPREF9623_RS04140] and rpsI [HMPREF9623_RS02265] and rpmA [HMPREF9623_RS01540] and rpmE [HMPREF9623_RS05060] and leuS [HMPREF9623_RS00170] and HMPREF9623_RS03135 and metG [HMPREF9623_RS09930] and tilS [HMPREF9623_RS05390] and rpsB [HMPREF9623_RS09750] and unknown gene and rpsS [HMPREF9623_RS04145] and unknown genes and rpsP [HMPREF9623_RS00505] and rplN [HMPREF9623_RS04115] and rplT [HMPREF9623_RS01315] and rplF [HMPREF9623_RS04090] and rplB [HMPREF9623_RS04150] and rpsU [HMPREF9623_RS01735] and rplW [HMPREF9623_RS04155] and aspS [HMPREF9623_RS01955] and rpsG [HMPREF9623_RS06145] and HMPREF9623_RS01290 and rplP [HMPREF9623_RS04130] and unknown gene and rpsJ [HMPREF9623_RS04170] and unknown gene and rpsE [HMPREF9623_RS04080] and gltX [HMPREF9623_RS03475] and rpmD [HMPREF9623_RS04075] and asnS [HMPREF9623_RS05675] and rpmH [HMPREF9623_RS05750] and HMPREF9623_RS04100 and rplX [HMPREF9623_RS04110] and tyrS [HMPREF9623_RS01840] and (rpmG [HMPREF9623_RS08230] or rpmG [HMPREF9623_RS05255]) and rplM [HMPREF9623_RS02270] and unknown gene and rplO [HMPREF9623_RS04070] and rpmI [HMPREF9623_RS01310] and (HMPREF9623_RS09040 or lysS [HMPREF9623_RS08630]) and fmt [HMPREF9623_RS00790] and rpsH [HMPREF9623_RS04095] and rpsF [HMPREF9623_RS10665] and rplC [HMPREF9623_RS04165] and rpsK [HMPREF9623_RS04035] and rpsM [HMPREF9623_RS04040] and trpS [HMPREF9623_RS05475] and rplI [HMPREF9623_RS06670] and rplS [HMPREF9623_RS00525] and pheT [HMPREF9623_RS02750] and ileS [HMPREF9623_RS02650] and HMPREF9623_RS04020 and rpsC [HMPREF9623_RS04135] and rpmF [HMPREF9623_RS00455] and cysS [HMPREF9623_RS03910] and rplD [HMPREF9623_RS04160] and rpsL [HMPREF9623_RS06140] and argS [HMPREF9623_RS03240] and rplR [HMPREF9623_RS04085] and rplA [HMPREF9623_RS05235] and rpmC [HMPREF9623_RS04125] and rpsQ [HMPREF9623_RS04120] and rpsR [HMPREF9623_RS10675] and rpmB [HMPREF9623_RS01445] and rplE [HMPREF9623_RS04105] and rpsD [HMPREF9623_RS04030]

4. RNA transcription
   => RNA transcription  (cytosol)
   Genes: rpoC [HMPREF9623_RS06135] and HMPREF9623_RS11165 and (HMPREF9623_RS07120 or HMPREF9623_RS04025) and HMPREF9623_RS05280 and unknown genes and rpoB [HMPREF9623_RS06130] and rpoD [HMPREF9623_RS01795] and nusA [HMPREF9623_RS01240] and rnc [HMPREF9623_RS00470] and (trmD [HMPREF9623_RS00520] or trmD [HMPREF9623_RS09360]) and unknown genes

Boundary reactions, cytosol, leaves the system: 4-Hydroxy-benzyl alcohol; 5-deoxyribose; Biotin.

Boundary reactions, cytosol, both ways: 4,5-dihydroxy-2,3-pentanedione; Produced biomass; Peptidoglycan polymer (n-1 subunits).

Boundary reactions, extracellular space, both ways: meso-2,6-Diaminoheptanedioate; Acetate; N-acetyl-D-glucosamine; Adenosylcobalamin; D-alanine; L-alanine; L-alanyl-L-aspartate; L-alanyl-L-glutamine; L-alanyl-L-glutamate; L-alanylglycine; L-alanyl-L-histidine; L-alanyl-L-leucine; L-alanyl-L-threonine; Arbutin; L-arginine; Arsenobetaine; Biotin; Butyrate; calcium(2+); Cob(I)alamin; Cob(II)alamin; Cadmium; L-cysteinylglycine; Chloride; Carbon dioxide; Co2+; Cu2+; L-cysteine; Fe2+; Fe3+; Folate; Formate; D-Fructose; D-Galactose; galactitol; D-Glucosamine; D-glucose; L-glutamine; L-glutamate; Glycyl-L-asparagine; Glycyl-L-aspartate; glycine betaine; Gly-Cys; Glycyl-L-glutamine; Glycyl-L-glutamate; Glycylleucine; Glycyl-L-methionine; Glycylphenylalanine; Glycylproline; Glycyl-L-tyrosine; proton; Water; Hg2+; L-histidine; Hypoxanthine; L-isoleucine; Isocaproate; Isovalerate, 3-Methylbutanoate; potassium; L-lactate; L-leucine; Maltose; D-Mannose; D-Methionine; L-methionine; L-methionyl-L-alanine; L-methionine-R-sulfoxide; L-Methionine Sulfoxide; magnesium; Mn2+; D-Mannitol; Menaquinone 7; Sodium; Nicotinate; Ammonium; Nitrate; O2; octadecanoate (n-C18:0); Ornithine; Lead; L-phenylalanine; Protoheme; hydrogenphosphate; (R)-Pantothenate; L-proline; Putrescine; Riboflavin; Salicin; D-glucitol; L-serine; Siroheme; sulfate; Spermidine; Succinate; Sucrose; Taurine; Thiamin; Thymidine; Trehalose; L-tyrosine; uracil; L-valine; Zinc.

Genes: HMPREF9623_RS10670, HMPREF9623_RS02905, dnaA, ligA, dnaX, HMPREF9623_RS00165, HMPREF9623_RS08605, scpB, HMPREF9623_RS09240, priA, dnaG, topA, dnaN, holB, HMPREF9623_RS02970, gyrA, holA, HMPREF9623_RS02250, HMPREF9623_RS08810, HMPREF9623_RS10145, HMPREF9623_RS00985, smc, HMPREF9623_RS05405, gyrB, HMPREF9623_RS02975, rplL, rplJ, rpsT, rpmJ, pheS, serS, alaS, hisS, rpsO, rplU, rplV, rpsI, rpmA, rpmE, leuS, HMPREF9623_RS03135, metG, tilS, rpsB, rpsS, rpsP, rplN, rplT, rplF, rplB, rpsU, rplW, aspS, rpsG, HMPREF9623_RS01290, rplP, rpsJ, rpsE, gltX, rpmD, asnS, rpmH, HMPREF9623_RS04100, rplX, tyrS, rpmG, rplM, rplO, rpmI, HMPREF9623_RS09040, lysS, fmt, rpsH, rpsF, rplC, rpsK, rpsM, trpS, rplI, rplS, pheT, ileS, HMPREF9623_RS04020, rpsC, rpmF, cysS, rplD, rpsL, argS, rplR, rplA, rpmC, rpsQ, rpsR, rpmB, rplE, rpsD, rpoC, HMPREF9623_RS11165, HMPREF9623_RS07120, HMPREF9623_RS04025, HMPREF9623_RS05280, rpoB, rpoD, nusA, rnc, trmD

Subsystem: Exchange/demand reaction